EMBL GEMs Bacillus okuhidensis DSM 13666: Inorganic Ion Transport and Metabolism
Organism: Bacillus okuhidensis DSM 13666
14 reactions and 7 genes.
The model file names no subsystems; reactions are grouped by the subsystem or pathway that their identifiers have in BiGG, VMH, KEGG or MetaCyc, so a group may be only a fragment of its pathway.

reaction | equation | compartment | EC | gene rule | PMID
Calcium / sodium antiporter (1:1) | Calcium [cytosol] + Sodium [periplasm] ⇌ Sodium [cytosol] + Calcium [periplasm] | several | - | WP_053432186.1 | -
Cadmium (+2) transport in via permease (no H+) | Cadmium [periplasm] → Cadmium [cytosol] | several | - | - | -
Chloride transport out via proton antiport (2:1) (periplasm) | H+ [cytosol] + 2 Chloride [periplasm] → 2 Chloride [cytosol] + H+ [periplasm] | several | - | WP_053432425.1 | -
Cuprous Oxidase (Cu+1) | 4 Cu+ + 4 H+ + O2 → 4 Cu2+ + 2 H2O | periplasm | 1.16.3 | WP_053431116.1 | -
Copper transport in via permease (no H+) | Cu2+ [periplasm] → Cu2+ [cytosol] | several | - | - | -
FMNH2-dependent monooxygenase (butanesulfonate) | Butanesulfonate + Reduced FMN + O2 → Butanal + FMN + H+ + H2O + Sulfite | cytosol | 1.14.14.5 | - | -
Iron (II) transport via ABC system (periplasm) | ATP [cytosol] + H2O [cytosol] + Fe2+ [periplasm] → ADP [cytosol] + Fe2+ [cytosol] + H+ [cytosol] + Phosphate [cytosol] | several | - | FED51_RS13725 [WP_053430819_1] or era [WP_053431522_1] | -
Ferroxidase | 4 Fe2+ + 4 H+ + O2 → 4 Fe3+ + 2 H2O | periplasm | 1.16.3.1 | WP_053431116.1 | -
Magnesium (Mg+2) ABC transporter (ubtake, periplasm) | ATP [cytosol] + H2O [cytosol] + Magnesium [periplasm] → ADP [cytosol] + H+ [cytosol] + Magnesium [cytosol] + Phosphate [cytosol] | several | 3.6.3.2 | FED51_RS03070 [WP_010896718_1] | -
Molybdate transport via ABC system (periplasm) | ATP [cytosol] + H2O [cytosol] + Molybdate [periplasm] → ADP [cytosol] + H+ [cytosol] + Molybdate [cytosol] + Phosphate [cytosol] | several | 3.6.3.29 | - | -
Sodium transport out via proton antiport (cytoplasm to periplasm) | Sodium [cytosol] + H+ [periplasm] → H+ [cytosol] + Sodium [periplasm] | several | - | FED51_RS14475 [WP_053430691_1] | -
Ammonia reversible transport (periplasm) | Ammonium [periplasm] ⇌ Ammonium [cytosol] | several | - | none (spontaneous) | -
O2 transport via diffusion (periplasm) | O2 [periplasm] ⇌ O2 [cytosol] | several | - | none (spontaneous) | -
Sulfate transport via ABC system (periplasm) | ATP [cytosol] + H2O [cytosol] + Sulfate [periplasm] → ADP [cytosol] + H+ [cytosol] + Phosphate [cytosol] + Sulfate [cytosol] | several | 3.6.3.25 | - | -

Genes: WP_053432186.1, WP_053432425.1, WP_053431116.1, FED51_RS13725, era, FED51_RS03070, FED51_RS14475